Monobactam biosynthesis - Crocosphaera subtropica
KEGG pathway cyt00261
Organism: Crocosphaera subtropica (Prokaryotes > Bacteria > Cyanobacteriota > Crocosphaera)
The steps and any description are KEGG's general ones. This genome's genes are matched to them by orthology.
Class: Metabolism > Biosynthesis of other secondary metabolites

Reactions
  L-4-Hydroxyphenylglycine + L-Arginine + L-Serine => Nocardicin G. 5 ATP + 3 L-4-Hydroxyphenylglycine + L-Arginine + L-Serine + H2O <=> 5 AMP + 5 Diphosphate + Nocardicin G + L-4-Hydroxyphenylglycyl-L-arginine (R10880). Catalysed by MbtH protein: cce_3047.
  L-Aspartate => 4-Phospho-L-aspartate. ATP + L-Aspartate <=> ADP + 4-Phospho-L-aspartate (R00480, EC 2.7.2.4). Catalysed by aspartate kinase: lysC (cce_4512).
  Sulfate => Adenylyl sulfate. ATP + Sulfate <=> Diphosphate + Adenylyl sulfate (R00529, EC 2.7.7.4). Catalysed by sulfate adenylyltransferase: met3 (cce_4658).
  Pyruvate + L-Aspartate 4-semialdehyde => (2S,4S)-4-Hydroxy-2,3,4,5-tetrahydrodipicolinate. L-Aspartate 4-semialdehyde + Pyruvate <=> (2S,4S)-4-Hydroxy-2,3,4,5-tetrahydrodipicolinate + H2O (R10147, EC 4.3.3.7). Catalysed by 4-hydroxy-tetrahydrodipicolinate synthase: dapA (cce_0294).
  (2S,4S)-4-Hydroxy-2,3,4,5-tetrahydrodipicolinate => 2,3,4,5-Tetrahydrodipicolinate. 2,3,4,5-Tetrahydrodipicolinate + NAD+ + H2O <=> (2S,4S)-4-Hydroxy-2,3,4,5-tetrahydrodipicolinate + NADH + H+ (R04198, EC 1.17.1.8). Catalysed by 4-hydroxy-tetrahydrodipicolinate reductase: dapB (cce_2936).
  (2S,4S)-4-Hydroxy-2,3,4,5-tetrahydrodipicolinate => 2,3,4,5-Tetrahydrodipicolinate. 2,3,4,5-Tetrahydrodipicolinate + NADP+ + H2O <=> (2S,4S)-4-Hydroxy-2,3,4,5-tetrahydrodipicolinate + NADPH + H+ (R04199, EC 1.17.1.8). Catalysed by 4-hydroxy-tetrahydrodipicolinate reductase: dapB.
  (S)-4-Hydroxymandelate => 4-Hydroxyphenylglyoxylate. (S)-4-Hydroxymandelate + Oxygen <=> 4-Hydroxyphenylglyoxylate + Hydrogen peroxide (R06633, EC 1.1.3.46). Catalysed by 4-hydroxymandelate oxidase: cce_1717.

Other genes on the map
  asd (cce_0293): aspartate-semialdehyde dehydrogenase, USG-1 related [K00133; EC 1.2.1.11]
